Organism: Gossypium hirsutum
Source: MapMan bin assignment (PLAZA 5.0)

Subunit alpha (3):
Gohir.A06G153120, Gohir.D01G119450, Gohir.D06G159600

Subunit beta (6):
Gohir.A10G207300, Gohir.D10G215400, Gohir.A05G258000, Gohir.A01G113500, Gohir.D05G259400, Gohir.D01G101300

MapMan bin: RNA biosynthesis > RNA polymerase II-dependent transcription > transcription initiation > TFIIf basal transcription factor heterodimer
Identifier: 15.3.3.4
Parent bin: RNA biosynthesis > RNA polymerase II-dependent transcription > transcription initiation
Child terms with annotated genes: RNA biosynthesis > RNA polymerase II-dependent transcription > transcription initiation > TFIIf basal transcription factor heterodimer > subunit alpha (3); RNA biosynthesis > RNA polymerase II-dependent transcription > transcription initiation > TFIIf basal transcription factor heterodimer > subunit beta (6)
